MapMan bin: Protein homeostasis > ubiquitin-proteasome system > ubiquitin-fold protein conjugation > RUB/NEDD8 conjugation (neddylation) > ubiquitin-fold protein (RUB)
Species: Eucalyptus grandis
Database: MapMan bin assignment (PLAZA 5.0)
Identifier: 19.2.2.3.1
Parent bin: Protein homeostasis > ubiquitin-proteasome system > ubiquitin-fold protein conjugation > RUB/NEDD8 conjugation (neddylation)

Genes assigned to this bin (1):
- LOC104451018 (ubiquitin-NEDD8-like protein RUB2)
